Protein homeostasis > ubiquitin-proteasome system > ubiquitin-fold protein conjugation > Cullin-based ubiquitylation complexes > CUL4-DDB1 E3 ubiquitin ligase complexes > substrate adaptor activities > COP1-SPA substrate adaptor subcomplex > regulator component SPA
Pisum sativum, MapMan bin assignment (PLAZA 5.0)

Identifier: 19.2.2.8.3.4.4.2
Parent bin: Protein homeostasis > ubiquitin-proteasome system > ubiquitin-fold protein conjugation > Cullin-based ubiquitylation complexes > CUL4-DDB1 E3 ubiquitin ligase complexes > substrate adaptor activities > COP1-SPA substrate adaptor subcomplex

Genes assigned to this bin (2):
- Psat2g185080
- Psat4g159720
